UDP-alpha-D-xylose biosynthesis in Penicillium coprophilum

Class: Nucleotide-sugar biosynthesis. Proteins placed by automatic annotation (unreviewed entries).

Other members. Genes: PENCOP_c001G05254 (A0A1V6VAB8)
